Organism: Cylindrobasidium torrendii FP15055 ss-10. Proteins placed by automatic annotation (unreviewed entries).

Member: diacylglycerol O-acyltransferase (EC 2.3.1.20). Genes: CYLTODRAFT_424044 (A0A0D7B6H5), CYLTODRAFT_371432 (A0A0D7BI48)
  an acyl-CoA + a 1,2-diacyl-sn-glycerol = a triacyl-sn-glycerol + CoA [RHEA:10868]

Pathway: triacylglycerol biosynthesis (glycerolipid metabolism) in Cylindrobasidium torrendii FP15055 ss-10.
